Integrin signaling - Teleopsis dalmanni (Malaysian stalk-eyed fly)
KEGG pathway tda04518
Organism: Teleopsis dalmanni (Malaysian stalk-eyed fly) (Eukaryotes > Animals > Insects > Diptera)
Derived from the reference map by orthology, which does not show that the pathway is active here.

Interactions and regulation (reference wiring, genes placed by orthology)
* wb group (wb, LanB1, 119672313 [LAMA3_5], 119673207 [LAMA3_5], 119677140 [LAMC1], 119678150 [LAMC1], 119678206 [LAMC1]) activates 119669175 [ITGB1]/119673304 [ITGB1].
* vkg group (vkg, Col4a1, 119670438 [COL2A], 119666813 [COL9A]) activates 119669175 [ITGB1]/119673304 [ITGB1].
* wb group activates 119669175 [ITGB1]/119673304 [ITGB1].
* vkg group activates 119669175 [ITGB1]/119673304 [ITGB1].
* wb group activates 119669175 [ITGB1]/119673304 [ITGB1].
* Tsp activates 119669175 [ITGB1]/119673304 [ITGB1].
* wb group activates 119669175 [ITGB1]/119673304 [ITGB1].
* Tsp activates 119669175 [ITGB1]/119673304 [ITGB1].
* vkg group activates 119669175 [ITGB1]/119673304 [ITGB1].
* vkg group activates 119669175 [ITGB1]/119673304 [ITGB1].
* wb group activates 119669175 [ITGB1]/119673304 [ITGB1].
* Tsp activates 119669175 [ITGB1]/119673304 [ITGB1].
* Col4a1 group (vkg, Col4a1, Tsp, wb, LanB1, Hml, 119670438 [COL2A], 119666813 [COL9A], 119672313 [LAMA3_5], 119673207 [LAMA3_5], 119677140 [LAMC1], 119678150 [LAMC1], 119678206 [LAMC1]) activates 119669175 [ITGB1]/119673304 [ITGB1].
* 119669175 [ITGB1]/119673304 [ITGB1] activates jbug group (jbug, 119676190 [FLNA], 119682688 [FLNA], 119683582 [FLNA], 119686464 [FLNA]), rhea, 119667905 [VCL]/119667921 [VCL], Pax, Actn, 119670124 [FERMT2], the complex of parvin/119667830 [PARV] + stck + Ilk, Fak/119674574 [PTK2] and Src64B/119668079 [SRC].
* Pax activates 119662164 [ACTB_G1] group (119662164 [ACTB_G1], 119670428 [ACTB_G1], 119670796 [ACTB_G1], 119678167 [ACTB_G1], 119683855 [ACTB_G1], 119685529 [ACTB_G1], 119685533 [ACTB_G1]).
* 119667905 [VCL]/119667921 [VCL] activates 119662164 [ACTB_G1] group.
* rhea activates 119662164 [ACTB_G1] group.
* jbug group activates 119662164 [ACTB_G1] group.
* The complex of parvin/119667830 [PARV] + stck + Ilk activates 119662164 [ACTB_G1] group.
* Actn activates 119662164 [ACTB_G1] group.
* Src64B/119668079 [SRC] activates Pi3K21B/Pi3K92E.
* Pi3K21B/Pi3K92E indirectly activates Akt.
* Akt activates Tor by phosphorylation.
* Fak/119674574 [PTK2] activates Pi3K21B/Pi3K92E.
* Ilk inhibits 119669640 [GSK3B] by phosphorylation.
* Ilk activates Akt by phosphorylation.
* 119669640 [GSK3B] inhibits arm by phosphorylation.
* arm indirectly activates 119671928 [CCND2].
* Rac1 group (Rac1, RhoL, Mtl, 119672574 [RAC1], 119684593 [RAC1]) indirectly activates 119662164 [ACTB_G1] group.
* Cdc42 indirectly activates 119662164 [ACTB_G1] group.
* Egfr group (Egfr, 119674679 [EGFR], 119689968 [FLT1], 119680082 [IGF1R]) binds dock.
* dock binds stck.

Genes
* 119670438: collagen alpha-1(I) chain-like [K19719]
* vkg (119662686): collagen alpha-1(IV) chain isoform X1 [K06237]
* Col4a1 (119662753): collagen alpha-1(IV) chain [K06237]
* 119666813: collagen alpha-1(IX) chain-like [K08131]
* wb (119688565): laminin subunit alpha-1 [K05637]
* 119672313: laminin subunit alpha-like [K06240]
* 119673207: laminin subunit alpha-like [K06240]
* LanB1 (119688931): laminin subunit beta-1 [K05636]
* 119677140: laminin subunit gamma-1-like [K05635]
* 119678150: laminin subunit gamma-1-like [K05635]
* 119678206: laminin subunit gamma-1-like [K05635]
* 119669175: integrin beta-PS-like isoform X1 [K05719]
* 119673304: integrin beta-PS-like [K05719]
* Tsp (119689209): cartilage oligomeric matrix protein isoform X1 [K04659]
* Hml (119668577): hemocytin isoform X1 [K03900]
* 119676190: filamin-A-like [K04437]
* 119682688: filamin-B-like [K04437]
* 119683582: filamin-B-like [K04437]
* jbug (119686161): filamin-C isoform X1 [K04437]
* 119686464: filamin-A isoform X1 [K04437]
* rhea (119685463): talin-2 isoform X1 [K06271]
* Pax (119687175): paxillin isoform X1 [K05760]
* 119667905: vinculin isoform X1 [K05700]
* 119667921: vinculin-like [K05700]
* Actn (119676560): alpha-actinin, sarcomeric isoform X1 [K05699]
* 119670124: unc-112-related protein-like [K17083]
* parvin (119665509): alpha-parvin [K06275]
* 119667830: alpha-parvin-like [K06275]
* Ilk (119668534): integrin-linked protein kinase homolog pat-4 [K06272; EC 2.7.11.1]
* stck (119677638): LIM and senescent cell antigen-like-containing domain protein 1 isoform X1 [K23354]
* 119662164: actin-5C-like [K05692]
* 119670428: actin-5, muscle-specific [K05692]
* 119670796: actin-5C [K05692]
* 119678167: actin-87E [K05692]
* 119683855: actin-57B [K05692]
* 119685529: actin, indirect flight muscle [K05692]
* 119685533: actin, indirect flight muscle [K05692]
* Rac1 (119669616): ras-related protein Rac1 [K04392]
* 119672574: ras-related protein Rac1-like [K04392]
* RhoL (119682280): ras-like GTP-binding protein RhoL [K04392]
* Mtl (119682986): ras-related C3 botulinum toxin substrate 1 [K04392]
* 119684593: ras-related C3 botulinum toxin substrate 1-like [K04392]
* Cdc42 (119667770): cdc42 homolog [K04393]
* 119669640: protein kinase shaggy-like [K03083; EC 2.7.11.26]
* arm (119670727): armadillo segment polarity protein isoform X1 [K02105]
* 119671928: G1/S-specific cyclin-D1 [K10151]
* Akt (119677899): RAC serine/threonine-protein kinase [K04456; EC 2.7.11.1]
* Tor (119685694): serine/threonine-protein kinase Tor [K07203; EC 2.7.11.1]
* 119674574: focal adhesion kinase 1-like [K05725; EC 2.7.10.2]
* Fak (119682482): focal adhesion kinase 1 [K05725; EC 2.7.10.2]
* 119668079: uncharacterized protein LOC119668079 [K05704; EC 2.7.10.2]
* Src64B (119672614): tyrosine-protein kinase Src64B [K05704; EC 2.7.10.2]
* Pi3K92E (119678214): phosphatidylinositol 4,5-bisphosphate 3-kinase catalytic subunit beta isoform [K00922; EC 2.7.1.153]
* Pi3K21B (119688989): phosphatidylinositol 3-kinase regulatory subunit gamma [K02649]
* Egfr (119673883): epidermal growth factor receptor [K04361; EC 2.7.10.1]
* 119674679: epidermal growth factor receptor-like [K04361; EC 2.7.10.1]
* 119680082: insulin-like receptor [K05087; EC 2.7.10.1]
* 119689968: vascular endothelial growth factor receptor 2-like isoform X1 [K05096; EC 2.7.10.1]
* dock (119689046): cytoplasmic protein NCK1 [K19862]
